Tetrahydrofolate biosynthesis in Arthrobacter agilis

Class: Cofactor biosynthesis. Proteins placed by automatic annotation (unreviewed entries).

Sub-pathway: 2-amino-4-hydroxy-6-hydroxymethyl-7,8-dihydropteridine diphosphate from 7,8-dihydroneopterin triphosphate
Step 4 of 4: 2-amino-4-hydroxy-6-hydroxymethyldihydropteridine diphosphokinase (EC 2.7.6.3). Genes: folK (CVO76_00835, A0A2L0UAW9)
  6-hydroxymethyl-7,8-dihydropterin + ATP = (7,8-dihydropterin-6-yl)methyl diphosphate + AMP + H(+) [RHEA:11412]

Sub-pathway: 7,8-dihydrofolate from 2-amino-4-hydroxy-6-hydroxymethyl-7,8-dihydropteridine diphosphate and 4-aminobenzoate
Step 1 of 2: dihydropteroate synthase (EC 2.5.1.15). Genes: folP (CVO76_00820, A0A2L0UAT0)
  (7,8-dihydropterin-6-yl)methyl diphosphate + 4-aminobenzoate = 7,8-dihydropteroate + diphosphate [RHEA:19949]

Not placed at a step:
Other members. Genes: CVO76_09260 (A0A2L0UF05)
